Pathway: Degradation of flavonoids - Glacieibacterium megasporae
KEGG pathway pmea00946
Organism: Glacieibacterium megasporae (Prokaryotes > Bacteria > Alphaproteobacteria > Glacieibacterium)
Derived from the reference map by orthology, which does not show that the pathway is active here.
Class: Metabolism > Biosynthesis of other secondary metabolites

[Reactions]
* (2E,4E)-2,4-Dihydroxy-4-[6-(4-hydroxyphenyl)-2,4-dioxodihydro-2H-pyran-3(4H)-ylidene]but-2-enoate => Oxaloacetate + 5-(4-Hydroxyphenyl)-3-oxovalero-delta-lactone. (2E,4E)-2,4-Dihydroxy-4-[6-(4-hydroxyphenyl)-2,4-dioxodihydro-2H-pyran-3(4H)-ylidene]but-2-enoate + H2O <=> 5-(4-Hydroxyphenyl)-3-oxovalero-delta-lactone + Oxaloacetate (R13076). Catalysed by naringenin degradation protein FdeJ: KTC28_18595.
* Daidzin => Daidzein. Daidzin + H2O <=> Daidzein + beta-D-Glucose (R13051, EC 3.2.1.21). Catalysed by beta-glucosidase: KTC28_03335, KTC28_04495, KTC28_06085, KTC28_11975; beta-glucosidase: KTC28_03365, KTC28_05100.
* Genistin => Genistein. Genistin + H2O <=> Genistein + beta-D-Glucose (R13052, EC 3.2.1.21). Catalysed by beta-glucosidase: KTC28_03335, KTC28_04495, KTC28_06085, KTC28_11975; beta-glucosidase: KTC28_03365, KTC28_05100.
* Isoquercitrin => Quercetin. Isoquercitrin + H2O <=> Quercetin + beta-D-Glucose (R13065, EC 3.2.1.21). Catalysed by beta-glucosidase: KTC28_03335, KTC28_04495, KTC28_06085, KTC28_11975; beta-glucosidase: KTC28_03365, KTC28_05100.
* Naringenin 7-O-beta-D-glucoside => Naringenin. Naringenin 7-O-beta-D-glucoside + H2O <=> Naringenin + beta-D-Glucose (R13081, EC 3.2.1.21). Catalysed by beta-glucosidase: KTC28_03335, KTC28_04495, KTC28_06085, KTC28_11975; beta-glucosidase: KTC28_03365, KTC28_05100.
